A KEGG organism pathway
Organism: Poecilia mexicana (shortfin molly) (Eukaryotes > Animals > Fishes > other Teleostei)
Projected from a reference pathway through KEGG orthologs, so not all of it need apply to this organism.

[Reaction sequence 1 (genes listed for only part of it)]
1. Cholesterol => 7alpha-Hydroxycholesterol. Cholesterol + Oxygen + [Reduced NADPH---hemoprotein reductase] <=> 7alpha-Hydroxycholesterol + [Oxidized NADPH---hemoprotein reductase] + H2O (R01463, EC 1.14.14.23). Catalysed by cholesterol 7alpha-monooxygenase: cyp7a1 (106932602).
2. 7alpha-Hydroxycholesterol => 7alpha-Hydroxycholest-4-en-3-one. 7alpha-Hydroxycholesterol + NAD+ <=> 7alpha-Hydroxycholest-4-en-3-one + NADH + H+ (R04263, EC 1.1.1.181). Catalysed by cholest-5-ene-3beta,7alpha-diol 3beta-dehydrogenase: 106910445, hsd3b7 (106910446).
3. 7alpha-Hydroxycholest-4-en-3-one => 4-Cholesten-7alpha,12alpha-diol-3-one. 7alpha-Hydroxycholest-4-en-3-one + [Reduced NADPH---hemoprotein reductase] + Oxygen <=> 4-Cholesten-7alpha,12alpha-diol-3-one + [Oxidized NADPH---hemoprotein reductase] + H2O (R04826, EC 1.14.14.139). Catalysed by sterol 12-alpha-hydroxylase: 106914255.
4. 4-Cholesten-7alpha,12alpha-diol-3-one => 7alpha,12alpha-Dihydroxy-5beta-cholestan-3-one. 7alpha,12alpha-Dihydroxy-5beta-cholestan-3-one + NADP+ <=> 4-Cholesten-7alpha,12alpha-diol-3-one + NADPH + H+ (R04823, EC 1.3.1.3). Catalysed by 3-oxo-5-beta-steroid 4-dehydrogenase: 106916617, 106917221.
5. 7alpha,12alpha-Dihydroxy-5beta-cholestan-3-one => 3alpha,7alpha,12alpha-Trihydroxy-5beta-cholestane. Reaction R04824 or R04825. No gene is listed for this step.
6. 3alpha,7alpha,12alpha-Trihydroxy-5beta-cholestane => 3alpha,7alpha,12alpha,26-Tetrahydroxy-5beta-cholestane. 3alpha,7alpha,12alpha-Trihydroxy-5beta-cholestane + Oxygen + 2 H+ + 2 Reduced adrenal ferredoxin <=> 3alpha,7alpha,12alpha,26-Tetrahydroxy-5beta-cholestane + H2O + 2 Oxidized adrenal ferredoxin (R04807, EC 1.14.15.15). Catalysed by cholestanetriol 26-monooxygenase: 106916312, cyp27a2 (106919596), cyp27a3 (106926480).
7. 3alpha,7alpha,12alpha,26-Tetrahydroxy-5beta-cholestane <=> 3alpha,7alpha,12alpha-Trihydroxy-5beta-cholestan-26-al (R08759, EC 1.14.15.15). Catalysed by cholestanetriol 26-monooxygenase: 106916312, cyp27a2, cyp27a3.
8. 3alpha,7alpha,12alpha-Trihydroxy-5beta-cholestan-26-al => 3alpha,7alpha,12alpha-Trihydroxy-5beta-cholestanoate. 3alpha,7alpha,12alpha-Trihydroxy-5beta-cholestan-26-al + Oxygen + 2 H+ + 2 Reduced adrenal ferredoxin <=> 3alpha,7alpha,12alpha-Trihydroxy-5beta-cholestanoate + H2O + 2 Oxidized adrenal ferredoxin (R08761, EC 1.14.15.15). Catalysed by cholestanetriol 26-monooxygenase: 106916312, cyp27a2, cyp27a3.
9. 3alpha,7alpha,12alpha-Trihydroxy-5beta-cholestanoate => (25R)-3alpha,7alpha,12alpha-Trihydroxy-5beta-cholestan-26-oyl-CoA. Reaction R08733. No gene is listed for this step.
10. (25R)-3alpha,7alpha,12alpha-Trihydroxy-5beta-cholestan-26-oyl-CoA <=> (25S)-3alpha,7alpha,12alpha-Trihydroxy-5beta-cholestan-26-oyl-CoA (R08734, EC 5.1.99.4). Catalysed by alpha-methylacyl-CoA racemase: amacr (106912192).
11. (25S)-3alpha,7alpha,12alpha-Trihydroxy-5beta-cholestan-26-oyl-CoA => (24E)-3alpha,7alpha,12alpha-Trihydroxy-5beta-cholest-24-enoyl-CoA. Reaction R08735. No gene is listed for this step.
12. (24E)-3alpha,7alpha,12alpha-Trihydroxy-5beta-cholest-24-enoyl-CoA => (24R,25R)-3alpha,7alpha,12alpha,24-Tetrahydroxy-5beta-cholestanoyl-CoA. (24R,25R)-3alpha,7alpha,12alpha,24-Tetrahydroxy-5beta-cholestanoyl-CoA <=> (24E)-3alpha,7alpha,12alpha-Trihydroxy-5beta-cholest-24-enoyl-CoA + H2O (R04813, EC 4.2.1.107). Catalysed by (3R)-3-hydroxyacyl-CoA dehydrogenase / 3a,7a,12a-trihydroxy-5b-cholest-24-enoyl-CoA hydratase / enoyl-CoA hydratase 2: hsd17b4 (106923064).
13. (24R,25R)-3alpha,7alpha,12alpha,24-Tetrahydroxy-5beta-cholestanoyl-CoA => 3alpha,7alpha,12alpha-Trihydroxy-5beta-24-oxocholestanoyl-CoA. (24R,25R)-3alpha,7alpha,12alpha,24-Tetrahydroxy-5beta-cholestanoyl-CoA + NAD+ <=> 3alpha,7alpha,12alpha-Trihydroxy-5beta-24-oxocholestanoyl-CoA + NADH + H+ (R04812, EC 1.1.1.-). Catalysed by (3R)-3-hydroxyacyl-CoA dehydrogenase / 3a,7a,12a-trihydroxy-5b-cholest-24-enoyl-CoA hydratase / enoyl-CoA hydratase 2: hsd17b4.
14. 3alpha,7alpha,12alpha-Trihydroxy-5beta-24-oxocholestanoyl-CoA => Choloyl-CoA. Propanoyl-CoA + Choloyl-CoA <=> CoA + 3alpha,7alpha,12alpha-Trihydroxy-5beta-24-oxocholestanoyl-CoA (R03719, EC 2.3.1.176). Catalysed by sterol carrier protein 2: scp2a (106930838).
15. Choloyl-CoA => Cholic acid. Choloyl-CoA + H2O <=> Cholic acid + CoA (R07296, EC 3.1.2.27). Catalysed by bile acid-CoA:amino acid N-acyltransferase: 106906822; acyl-CoA thioesterase 8: 106910883, acot8 (106911348).
16. From the product of step 2: 7alpha-Hydroxycholest-4-en-3-one => 7alpha-Hydroxy-5beta-cholestan-3-one. 7alpha-Hydroxy-5beta-cholestan-3-one + NADP+ <=> 7alpha-Hydroxycholest-4-en-3-one + NADPH + H+ (R04817, EC 1.3.1.3). Catalysed by 3-oxo-5-beta-steroid 4-dehydrogenase: 106916617, 106917221.
17. 7alpha-Hydroxy-5beta-cholestan-3-one => 3alpha,7alpha-Dihydroxy-5beta-cholestane. Reaction R04818 or R04819. No gene is listed for this step.
18. 3alpha,7alpha-Dihydroxy-5beta-cholestane => 3alpha,7alpha,26-Trihydroxy-5beta-cholestane. 3alpha,7alpha-Dihydroxy-5beta-cholestane + Oxygen + 2 H+ + 2 Reduced adrenal ferredoxin <=> 3alpha,7alpha,26-Trihydroxy-5beta-cholestane + H2O + 2 Oxidized adrenal ferredoxin (R04806, EC 1.14.15.15). Catalysed by cholestanetriol 26-monooxygenase: 106916312, cyp27a2, cyp27a3.
19. 3alpha,7alpha,26-Trihydroxy-5beta-cholestane <=> 3alpha,7alpha-Dihydroxy-5beta-cholestan-26-al (R08758, EC 1.14.15.15). Catalysed by cholestanetriol 26-monooxygenase: 106916312, cyp27a2, cyp27a3.
20. 3alpha,7alpha-Dihydroxy-5beta-cholestan-26-al => 3alpha,7alpha-Dihydroxy-5beta-cholestanate. 3alpha,7alpha-Dihydroxy-5beta-cholestan-26-al + Oxygen + 2 H+ + 2 Reduced adrenal ferredoxin <=> 3alpha,7alpha-Dihydroxy-5beta-cholestanate + H2O + 2 Oxidized adrenal ferredoxin (R08760, EC 1.14.15.15). Catalysed by cholestanetriol 26-monooxygenase: 106916312, cyp27a2, cyp27a3.
21. 3alpha,7alpha-Dihydroxy-5beta-cholestanate => (25R)-3alpha,7alpha-Dihydroxy-5beta-cholestanoyl-CoA. Reaction R08738. No gene is listed for this step.
22. (25R)-3alpha,7alpha-Dihydroxy-5beta-cholestanoyl-CoA <=> (25S)-3alpha,7alpha-Dihydroxy-5beta-cholestanoyl-CoA (R08739, EC 5.1.99.4). Catalysed by alpha-methylacyl-CoA racemase: amacr.
23. (25S)-3alpha,7alpha-Dihydroxy-5beta-cholestanoyl-CoA => (24E)-3alpha,7alpha-Dihydroxy-5beta-cholest-24-enoyl-CoA. Reaction R08740. No gene is listed for this step.
24. (24E)-3alpha,7alpha-Dihydroxy-5beta-cholest-24-enoyl-CoA => (24R,25R)-3alpha,7alpha,24-Trihydroxy-5beta-cholestanoyl-CoA. (24E)-3alpha,7alpha-Dihydroxy-5beta-cholest-24-enoyl-CoA + H2O <=> (24R,25R)-3alpha,7alpha,24-Trihydroxy-5beta-cholestanoyl-CoA (R04809, EC 4.2.1.107). Catalysed by (3R)-3-hydroxyacyl-CoA dehydrogenase / 3a,7a,12a-trihydroxy-5b-cholest-24-enoyl-CoA hydratase / enoyl-CoA hydratase 2: hsd17b4.
25. (24R,25R)-3alpha,7alpha,24-Trihydroxy-5beta-cholestanoyl-CoA => 3alpha,7alpha-Dihydroxy-5beta-24-oxocholestanoyl-CoA. (24R,25R)-3alpha,7alpha,24-Trihydroxy-5beta-cholestanoyl-CoA + NAD+ <=> 3alpha,7alpha-Dihydroxy-5beta-24-oxocholestanoyl-CoA + NADH + H+ (R04810, EC 1.1.1.-). Catalysed by (3R)-3-hydroxyacyl-CoA dehydrogenase / 3a,7a,12a-trihydroxy-5b-cholest-24-enoyl-CoA hydratase / enoyl-CoA hydratase 2: hsd17b4.
26. 3alpha,7alpha-Dihydroxy-5beta-24-oxocholestanoyl-CoA => Chenodeoxycholoyl-CoA. Propanoyl-CoA + Chenodeoxycholoyl-CoA <=> CoA + 3alpha,7alpha-Dihydroxy-5beta-24-oxocholestanoyl-CoA (R04811, EC 2.3.1.176). Catalysed by sterol carrier protein 2: scp2a.
27. Chenodeoxycholoyl-CoA => Chenodeoxycholate. Chenodeoxycholate + CoA <=> Chenodeoxycholoyl-CoA + H2O (R03974, EC 3.1.2.27). Catalysed by bile acid-CoA:amino acid N-acyltransferase: 106906822; acyl-CoA thioesterase 8: 106910883, acot8.

[Reaction sequence 2 (genes listed for only part of it)]
1. Cholic acid => Choloyl-CoA. Reaction R02794. No gene is listed for this step.
2. Choloyl-CoA => Taurocholate. Choloyl-CoA + Taurine <=> CoA + Taurocholate (R03720, EC 2.3.1.65). Catalysed by bile acid-CoA:amino acid N-acyltransferase: 106906822.
3. From the product of step 1: Choloyl-CoA => Glycocholate. Choloyl-CoA + Glycine <=> CoA + Glycocholate (R03718, EC 2.3.1.65). Catalysed by bile acid-CoA:amino acid N-acyltransferase: 106906822.

[Further reactions]
* Cholesterol => Cerebrosterol. Cholesterol + [Reduced NADPH---hemoprotein reductase] + Oxygen <=> Cerebrosterol + [Oxidized NADPH---hemoprotein reductase] + H2O (R07207, EC 1.14.14.25). Catalysed by cholesterol 24-hydroxylase: 106916229, 106916230.
* (24S)-Cholest-5-ene-3beta,7alpha,24-triol => 7alpha,24-Dihydroxy-4-cholesten-3-one. (24S)-Cholest-5-ene-3beta,7alpha,24-triol + NAD+ <=> 7alpha,24-Dihydroxy-4-cholesten-3-one + NADH + H+ (R08721, EC 1.1.1.181). Catalysed by cholest-5-ene-3beta,7alpha-diol 3beta-dehydrogenase: 106910445, hsd3b7.
* Cholesterol => 25-Hydroxycholesterol. Cholesterol + Reduced acceptor + Oxygen <=> 25-Hydroxycholesterol + Acceptor + H2O (R07218, EC 1.14.99.38). Catalysed by cholesterol 25-hydroxylase: ch25h (106908836), ch25hl3 (106927449), ch25hl1.2 (106928281), ch25hl1.1 (106928292), ch25hl2 (106928736).
* 25-Hydroxycholesterol => Cholest-5-ene-3beta,7alpha,25-triol. 25-Hydroxycholesterol + [Reduced NADPH---hemoprotein reductase] + Oxygen <=> Cholest-5-ene-3beta,7alpha,25-triol + [Oxidized NADPH---hemoprotein reductase] + H2O (R07209, EC 1.14.14.29). Catalysed by 25/26-hydroxycholesterol 7alpha-hydroxylase: cyp7b1 (106910762).
* Cholest-5-ene-3beta,7alpha,25-triol => 7alpha,25-Dihydroxy-4-cholesten-3-one. Cholest-5-ene-3beta,7alpha,25-triol + NAD+ <=> 7alpha,25-Dihydroxy-4-cholesten-3-one + NADH + H+ (R08723, EC 1.1.1.181). Catalysed by cholest-5-ene-3beta,7alpha-diol 3beta-dehydrogenase: 106910445, hsd3b7.
* Cholesterol => Cholest-5-ene-3beta,26-diol. Cholesterol + Oxygen + 2 H+ + 2 Reduced adrenal ferredoxin <=> Cholest-5-ene-3beta,26-diol + H2O + 2 Oxidized adrenal ferredoxin (R08505, EC 1.14.15.15). Catalysed by cholestanetriol 26-monooxygenase: 106916312, cyp27a2, cyp27a3.
* Cholest-5-ene-3beta,26-diol => 7alpha,27-Dihydroxycholesterol. Cholest-5-ene-3beta,26-diol + [Reduced NADPH---hemoprotein reductase] + Oxygen <=> 7alpha,27-Dihydroxycholesterol + [Oxidized NADPH---hemoprotein reductase] + H2O (R07372, EC 1.14.14.23, 1.14.14.29). Catalysed by cholesterol 7alpha-monooxygenase: cyp7a1; 25/26-hydroxycholesterol 7alpha-hydroxylase: cyp7b1.
* 7alpha,27-Dihydroxycholesterol => 7alpha,26-Dihydroxy-4-cholesten-3-one. 7alpha,27-Dihydroxycholesterol + NAD+ <=> 7alpha,26-Dihydroxy-4-cholesten-3-one + NADH + H+ (R08724, EC 1.1.1.181). Catalysed by cholest-5-ene-3beta,7alpha-diol 3beta-dehydrogenase: 106910445, hsd3b7.
* 3beta-Hydroxy-5-cholestenoate => 3beta,7alpha-Dihydroxy-5-cholestenoate. 3beta-Hydroxy-5-cholestenoate + Oxygen + NADPH + H+ <=> 3beta,7alpha-Dihydroxy-5-cholestenoate + NADP+ + H2O (R08727, EC 1.14.14.29). Catalysed by 25/26-hydroxycholesterol 7alpha-hydroxylase: cyp7b1.
* 3beta,7alpha-Dihydroxy-5-cholestenoate => 7alpha-Hydroxy-3-oxo-4-cholestenoate. 3beta,7alpha-Dihydroxy-5-cholestenoate + NAD+ <=> 7alpha-Hydroxy-3-oxo-4-cholestenoate + NADH + H+ (R08728, EC 1.1.1.181). Catalysed by cholest-5-ene-3beta,7alpha-diol 3beta-dehydrogenase: 106910445, hsd3b7.
* 3alpha,7alpha-Dihydroxy-5beta-cholestane => 3alpha,7alpha,12alpha-Trihydroxy-5beta-cholestane. 3alpha,7alpha-Dihydroxy-5beta-cholestane + [Reduced NADPH---hemoprotein reductase] + Oxygen <=> 3alpha,7alpha,12alpha-Trihydroxy-5beta-cholestane + [Oxidized NADPH---hemoprotein reductase] + H2O (R07204, EC 1.14.14.139). Catalysed by sterol 12-alpha-hydroxylase: 106914255.
* Glycine + Chenodeoxycholoyl-CoA => Glycochenodeoxycholate. Chenodeoxycholoyl-CoA + Glycine <=> Glycochenodeoxycholate + CoA (R08744, EC 2.3.1.65). Catalysed by bile acid-CoA:amino acid N-acyltransferase: 106906822.
* Taurine + Chenodeoxycholoyl-CoA => Taurochenodeoxycholate. Chenodeoxycholoyl-CoA + Taurine <=> Taurochenodeoxycholate + CoA (R08745, EC 2.3.1.65). Catalysed by bile acid-CoA:amino acid N-acyltransferase: 106906822.

[Compounds on the reference map, across all species]
Glycine; Cholesterol; Taurine; Cholic acid; 3alpha,7alpha,12alpha-Trihydroxy-5beta-cholestan-26-al; Choloyl-CoA; Glycocholate; Chenodeoxycholate; 7alpha-Hydroxycholesterol; 3alpha,7alpha-Dihydroxy-5beta-cholestanate; 3alpha,7alpha,12alpha-Trihydroxy-5beta-cholestanoate; Taurocholate; Chenodeoxycholoyl-CoA; 3alpha,7alpha,26-Trihydroxy-5beta-cholestane; 3alpha,7alpha-Dihydroxy-5beta-cholestan-26-al; 3alpha,7alpha,12alpha,26-Tetrahydroxy-5beta-cholestane; (24E)-3alpha,7alpha-Dihydroxy-5beta-cholest-24-enoyl-CoA; (24R,25R)-3alpha,7alpha,24-Trihydroxy-5beta-cholestanoyl-CoA; 3alpha,7alpha-Dihydroxy-5beta-24-oxocholestanoyl-CoA; 7alpha-Hydroxy-5beta-cholestan-3-one; 3alpha,7alpha-Dihydroxy-5beta-cholestane; 7alpha,12alpha-Dihydroxy-5beta-cholestan-3-one; 3alpha,7alpha,12alpha-Trihydroxy-5beta-cholestane; 7alpha-Hydroxycholest-4-en-3-one; (24E)-3alpha,7alpha,12alpha-Trihydroxy-5beta-cholest-24-enoyl-CoA; Taurochenodeoxycholate; Glycochenodeoxycholate; 3alpha,7alpha,12alpha-Trihydroxy-5beta-24-oxocholestanoyl-CoA; 5beta-Cyprinolsulfate; 7alpha,27-Dihydroxycholesterol; Cerebrosterol; (24S)-Cholest-5-ene-3beta,7alpha,24-triol; 25-Hydroxycholesterol; Cholest-5-ene-3beta,7alpha,25-triol; Cholest-5-ene-3beta,26-diol; (25R)-3alpha,7alpha,12alpha-Trihydroxy-5beta-cholestan-26-oyl-CoA; (24R,25R)-3alpha,7alpha,12alpha,24-Tetrahydroxy-5beta-cholestanoyl-CoA; 7alpha,24-Dihydroxy-4-cholesten-3-one; 7alpha,25-Dihydroxy-4-cholesten-3-one; 3beta-Hydroxy-5-cholestenoate; 3beta,7alpha-Dihydroxy-5-cholestenoate; 7alpha,26-Dihydroxy-4-cholesten-3-one; 7alpha-Hydroxy-3-oxo-4-cholestenoate; 4-Cholesten-7alpha,12alpha-diol-3-one; (25S)-3alpha,7alpha,12alpha-Trihydroxy-5beta-cholestan-26-oyl-CoA; (25R)-3alpha,7alpha-Dihydroxy-5beta-cholestanoyl-CoA; (25S)-3alpha,7alpha-Dihydroxy-5beta-cholestanoyl-CoA

Name of this pathway: Primary bile acid biosynthesis - Poecilia mexicana (shortfin molly)
KEGG pathway pmei00120
Class: Metabolism > Lipid metabolism

Bile acids are steroid carboxylic acids derived from cholesterol in vertebrates. The primary bile acids, cholic acid and chenodeoxycholic acid, are synthesized in the liver and conjugated with taurine or glycine before secretion via bile into the intestine. The conversion from cholesterol to cholic and chenodeoxycholic acids involves four steps: 1) the initiation of synthesis by 7alpha-hydroxylation of sterol precursors, 2) further modifications to the ring structures, 3) side-chain oxidation and shortening (cleavage) by three carbons, and 4) conjugation of the bile acid with taurine or glycine.

[Related pathways]
* Steroid biosynthesis
